L-threonine biosynthesis in Solilutibacter silvestris

Class: Amino-acid biosynthesis. Proteins placed by automatic annotation (unreviewed entries).

Sub-pathway: L-threonine from L-aspartate
Step 1 of 5: aspartate kinase (EC 2.7.2.4); homoserine dehydrogenase (EC 1.1.1.3). Genes: Lysil_0113 (A0A2K1Q0B9)
  L-aspartate + ATP = 4-phospho-L-aspartate + ADP [RHEA:23776]
  L-homoserine + NAD(+) = L-aspartate 4-semialdehyde + NADH + H(+) [RHEA:15757]
  L-homoserine + NADP(+) = L-aspartate 4-semialdehyde + NADPH + H(+) [RHEA:15761]
Step 2 of 5: aspartate-semialdehyde dehydrogenase (EC 1.2.1.11). Genes: asd (Lysil_2184, A0A2K1PYY7)
  L-aspartate 4-semialdehyde + phosphate + NADP(+) = 4-phospho-L-aspartate + NADPH + H(+) [RHEA:24284]
Step 3 of 5: homoserine dehydrogenase (EC 1.1.1.3). Genes: Lysil_1608 (A0A2K1PXB2)
  L-homoserine + NAD(+) = L-aspartate 4-semialdehyde + NADH + H(+) [RHEA:15757]
  L-homoserine + NADP(+) = L-aspartate 4-semialdehyde + NADPH + H(+) [RHEA:15761]
Step 4 of 5: homoserine kinase (EC 2.7.1.39). Genes: thrB (Lysil_0114, A0A2K1Q0B1)
  L-homoserine + ATP = O-phospho-L-homoserine + ADP + H(+) [RHEA:13985]

Not placed at a step:
Other members. Genes: Lysil_1047 (A0A2K1Q2Z6)
